Phosphatidylethanolamine biosynthesis in Methyloglobulus morosus KoM1

Class: Phospholipid metabolism. Proteins placed by automatic annotation (unreviewed entries).

Sub-pathway: phosphatidylethanolamine from CDP-diacylglycerol
Step 2 of 2: phosphatidylserine decarboxylase (EC 4.1.1.65). Genes: psd (MGMO_60c00390, V5BWY6)
  a 1,2-diacyl-sn-glycero-3-phospho-L-serine + H(+) = a 1,2-diacyl-sn-glycero-3-phosphoethanolamine + CO2 [RHEA:20828]
